AGORA2 Streptococcus intermedius ATCC 27335: Others
Organism: Streptococcus intermedius ATCC 27335
3 reactions and 6 genes.

reaction | equation | compartment | EC | gene rule | PMID
CHOLTMAL: Choline-TMA lyase | Choline -> Acetaldehyde + trimethylamine | cytosol | 4.3.99.4 | - | -
TPRDPCOAS: triphosphoribosyl-dephospho-CoA synthase | ATP + Dephospho-CoA + H+ <-> Adenine + 2-(5-triphosphoribosyl)-3-dephospho-CoA | cytosol | - | HMPREF1654_RS06660 or upp or HMPREF1654_RS00920 | -
TRDOXOX: Peptide-methionine thioredoxin-disulfide S-oxidoreductase | H2O + Peptide-L-methionine + Oxidized thioredoxin <-> Peptide-L-methionine (R)-S-oxide + Reduced thioredoxin | cytosol | - | msrB or HMPREF1654_RS06315 or HMPREF1654_RS03745 or msrB | -